# Taurine and hypotaurine metabolism - Syngnathoides biaculeatus (alligator pipefish)
KEGG pathway sbia00430
Organism: Syngnathoides biaculeatus (alligator pipefish) (Eukaryotes > Animals > Fishes > other Teleostei)
Derived from the reference map by orthology, which does not show that the pathway is active here.
Class: Metabolism > Metabolism of other amino acids

Reactions
L-Cysteine => 3-Sulfino-L-alanine. L-Cysteine + Oxygen <=> 3-Sulfino-L-alanine (R00893, EC 1.13.11.20). Catalysed by cysteine dioxygenase: cdo1 (133499823).
L-Cysteate => Taurine. L-Cysteate <=> Taurine + CO2 (R01682, EC 4.1.1.15). Catalysed by glutamate decarboxylase: gad2 (133492858), 133511117.
Taurine => 5-L-Glutamyl-taurine. (5-L-Glutamyl)-peptide + Taurine <=> Peptide + 5-L-Glutamyl-taurine (R01687, EC 2.3.2.2). Catalysed by gamma-glutamyltranspeptidase / glutathione hydrolase: 133496378; gamma-glutamyltranspeptidase / glutathione hydrolase / leukotriene-C4 hydrolase: ggt5b (133490800), ggt5a (133498946), ggt1a (133499745), 133515247.
Taurine => Taurocholate. Choloyl-CoA + Taurine <=> CoA + Taurocholate (R03720, EC 2.3.1.65). Catalysed by bile acid-CoA:amino acid N-acyltransferase: 133507447.
3-Sulfino-L-alanine => Hypotaurine. 3-Sulfino-L-alanine <=> Hypotaurine + CO2 (R02466, EC 4.1.1.15). Catalysed by glutamate decarboxylase: gad2, 133511117.
Hypotaurine => Taurine. Hypotaurine + NADPH + H+ + Oxygen <=> Taurine + NADP+ + H2O (R12959, EC 1.8.1.-). Catalysed by dimethylaniline monooxygenase (N-oxide forming) / hypotaurine monooxygenase: 133503922, 133503923.
Cysteamine => Hypotaurine. Cysteamine + Oxygen <=> Hypotaurine (R02467, EC 1.13.11.19). Catalysed by cysteamine dioxygenase: adoa (133495762), adob (133509706).
